L-proline degradation into L-glutamate in Glycomyces artemisiae

Class: Amino-acid degradation. Proteins placed by automatic annotation (unreviewed entries).

Sub-pathway: L-glutamate from L-proline
Step 1 of 2: proline dehydrogenase (EC 1.5.5.2). Genes: B0I28_10457 (A0A2T0ULU4)
  L-proline + a quinone = (S)-1-pyrroline-5-carboxylate + a quinol + H(+) [RHEA:23784]
Step 2 of 2: L-glutamate gamma-semialdehyde dehydrogenase (EC 1.2.1.88). Genes: B0I28_1048 (A0A2T0ULN9)
  L-glutamate 5-semialdehyde + NAD(+) + H2O = L-glutamate + NADH + 2 H(+) [RHEA:30235]
